luteolin biosynthesis

Organism: Dioscorea rotundata
Source: DrotundataCyc enzyme list, placed on PMN pathways by enzyme name (computationally predicted pathway/genome database)

Reaction steps:
1. (2S)-naringenin + 2-oxoglutarate + dioxygen => apigenin + succinate + CO2 + H2O + H+ (EC 1.14.11.22; RXN-7686)
   enzyme: flavone synthase, encoded by DRNTG_04065
2. (2S)-naringenin + dioxygen + NADPH => apigenin + NADP+ + 2 H2O (EC 1.14.13; RXN-7650)
   enzyme: flavone synthase, encoded by DRNTG_04065
3. apigenin + a reduced [NADPH-hemoprotein reductase] + dioxygen => luteolin + an oxidized [NADPH-hemoprotein reductase] + H2O (EC 1.14.14.82; RXN66-587)
   no enzyme is linked to this step in the database
   follows step 1
4. (2S)-naringenin + dioxygen + NADPH => (2S)-eriodictyol + NADP+ + H2O (EC 1.14.14.82; RXN-7652)
   enzyme: flavonoid 3'-monooxygenase, encoded by DRNTG_10389, DRNTG_23385, DRNTG_20185, DRNTG_25495, DRNTG_25496, DRNTG_25497, DRNTG_25499, DRNTG_20752, DRNTG_25948, DRNTG_25949, DRNTG_25950, DRNTG_25951, DRNTG_21021, DRNTG_21979, DRNTG_22293, DRNTG_06391
5. (2S)-eriodictyol + 2-oxoglutarate + dioxygen => luteolin + succinate + CO2 + H2O (EC 1.14.11.22; RXN-7687)
   enzyme: flavone synthase, encoded by DRNTG_04065
6. H+ + (2S)-eriodictyol + NADPH + dioxygen => luteolin + NADP+ + 2 H2O (EC 1.14.13; RXN-7653)
   enzyme: flavone synthase, encoded by DRNTG_04065
   follows step 4

Genes (17): DRNTG_04065, DRNTG_10389, DRNTG_23385, DRNTG_20185, DRNTG_25495, DRNTG_25496, DRNTG_25497, DRNTG_25499, DRNTG_20752, DRNTG_25948, DRNTG_25949, DRNTG_25950, DRNTG_25951, DRNTG_21021, DRNTG_21979, DRNTG_22293, DRNTG_06391

Identifier: PWY-5060
Pathway class: Flavone Biosynthesis
Linked pathways: (2S)-naringenin -> flavonoid biosynthesis
Evidence in the reference record: experimental
References: PMID 10652133, 3738520, 11130659, 11516175, 16137727, 2221917, 12782296, 11773526

Summary (from the reference record of this pathway):
General background: Flavones such as apigenin and luteolin represent one of the most abundant and important subclasses of the 9000 flavonoids described so far [PMID 10652133]. Flavones belong to the most widespread compounds in plants and have been found in all major land-plant lineages. The biosynthesis of flavones has been studied intensively because of their contribution to unique physiological and developmental processes in plants. Luteolin has a defined role as a signalling molecule involved in the induction and expression of nodulation genes [PMID 3738520]. Flavones in general have been demonstrated to be significantly involved in the evolvement of the preferred attractant for bee pollinators, i.e. blue flower colours which are restricted to the higher developed angiosperm plant families [PMID 11130659]. In addition, flavones possess antioxidative activity [PMID 11516175] frequently employed in the prevention of cancer and coronary heart disease [PMID 16137727]. About the pathway: The oxidation of flavanones to flavones is catalyzed by flavone synthases introducing a double bound between the C atoms 2 and 3 of the C-ring. Interestingly, the biosynthesis of flavone is carried out by two completely different flavone synthases, i.e. flavone synthase I (EC 1.14.11.22) and flavone synthase II. While flavone synthase II (FNS II), a membrane bound cytochrome P450 dependent monooxygenase is found in many plant families the soluble dioxygenase flavone synthase I (FNS I) has only been isolated from members of the Apiacea family to date [PMID 2221917]. FNS I belongs to the family of 2-oxoglutarate-dependent dioxygenases which are involved in many different metabolic processes of plants, bacteria, fungi and animals [PMID 11516175]. Among the five 2-oxoglutarate-dependent enzymes involved in flavonoid biosynthesis (compare flavonol biosynthesis) FNS I is considered highly pathway specific because of its distinct substrate specificity [PMID 12782296]. The flavone synthases I and II catalyze the 2,3-desaturation of the flavanone in one step, i.e. the formation of apigenin from naringnin and luteollin from eriodictyol, respectively (this pathway). Although it had been suggested that FSN I may catalyze a sequential C3 hydroxylation and dehydration a vicinal desaturation without the release of a free intermediate was experimentally verified [PMID 12782296]. The formation of the dihydroxylated B-ring compound luteolin requires an additional hydroxylation step carried out by the cytochrome P450 dependent monooxygenase flavonoid 3'(β)-hydroxylase [PMID 11773526]. The two possible routes leading to luteolin (via eridictyol or apigenin) are displayed in this pathway.
